Ethanol Degradation in Capsella rubella

Organism: Capsella rubella. PlantSEED functional roles with their genes and reactions; genes were assigned by protein similarity to curated Arabidopsis enzymes.

Alcohol dehydrogenase (EC 1.1.1.1)
  genes: Carubv10020694m, Carubv10005116m, Carubv10005127m, Carubv10023512m, Carubv10005093m, Carubv10005123m, Carubv10014030m, Carubv10006419m, Carubv10020473m
  NAD + Ethanol <=> NADH + H+ + Acetaldehyde
Aldehyde dehydrogenase (EC 1.2.1.3)
  genes: Carubv10016983m, Carubv10008816m, Carubv10008892m, Carubv10004694m, Carubv10011079m, Carubv10004527m
  H2O + NAD + Acetaldehyde => NADH + Acetate + 2 H+
Acetyl-coenzyme A synthetase (EC 6.2.1.1)
  genes: Carubv10006697m
  ATP + CoA + Acetate <=> PPi + AMP + Acetyl-CoA

Class: Other

MetaCyc pathways covered: ethanol degradation II